A KEGG organism pathway
Organism: Nocardia gipuzkoensis (Prokaryotes > Bacteria > Actinomycetota > Nocardia)
The steps and any description are KEGG's general ones. This genome's genes are matched to them by orthology.
Only part of this genome's gene assignments is listed here.

## Reactions
- Daidzin => Daidzein. Daidzin + H2O <=> Daidzein + beta-D-Glucose (R13051, EC 3.2.1.21). Catalysed by beta-glucosidase: LTT66_28790; beta-glucosidase: LTT66_28885, LTT66_29995, LTT66_33625.
- Genistin => Genistein. Genistin + H2O <=> Genistein + beta-D-Glucose (R13052, EC 3.2.1.21). Catalysed by beta-glucosidase: LTT66_28790; beta-glucosidase: LTT66_28885, LTT66_29995, LTT66_33625.
- Isoquercitrin => Quercetin. Isoquercitrin + H2O <=> Quercetin + beta-D-Glucose (R13065, EC 3.2.1.21). Catalysed by beta-glucosidase: LTT66_28790; beta-glucosidase: LTT66_28885, LTT66_29995, LTT66_33625.
- Naringenin 7-O-beta-D-glucoside => Naringenin. Naringenin 7-O-beta-D-glucoside + H2O <=> Naringenin + beta-D-Glucose (R13081, EC 3.2.1.21). Catalysed by beta-glucosidase: LTT66_28790; beta-glucosidase: LTT66_28885, LTT66_29995, LTT66_33625.

Name of this pathway: Degradation of flavonoids - Nocardia gipuzkoensis
KEGG pathway ngp00946
Class: Metabolism > Biosynthesis of other secondary metabolites
